Pathway: Amino sugar and nucleotide sugar metabolism - Legionella cherrii
KEGG pathway lcj00520
Organism: Legionella cherrii (Prokaryotes > Bacteria > other Gammaproteobacteria > Legionella)
The steps and any description are KEGG's general ones. This genome's genes are matched to them by orthology.
Class: Metabolism > Glycan biosynthesis and metabolism

[UDP-MurNAc biosynthesis, Fru-6P => UDP-MurNAc (module M00995, complete in this genome)]
(1) D-Fructose 6-phosphate => D-Glucosamine 6-phosphate. L-Glutamine + D-Fructose 6-phosphate <=> L-Glutamate + D-Glucosamine 6-phosphate (R00768, EC 2.6.1.16). Catalysed by glutamine---fructose-6-phosphate transaminase (isomerizing): glmS (NCTC11976_00838).
(2) D-Glucosamine 6-phosphate <=> alpha-D-Glucosamine 1-phosphate. alpha-D-Glucosamine 1-phosphate <=> D-Glucosamine 6-phosphate (R02060, EC 5.4.2.10). Catalysed by phosphoglucosamine mutase: msrA_1 (NCTC11976_00339).
(3) alpha-D-Glucosamine 1-phosphate => N-Acetyl-alpha-D-glucosamine 1-phosphate. Acetyl-CoA + alpha-D-Glucosamine 1-phosphate <=> CoA + N-Acetyl-alpha-D-glucosamine 1-phosphate (R05332, EC 2.3.1.157). Catalysed by bifunctional UDP-N-acetylglucosamine pyrophosphorylase / glucosamine-1-phosphate N-acetyltransferase: glmU (NCTC11976_00812).
(4) N-Acetyl-alpha-D-glucosamine 1-phosphate => UDP-N-acetyl-alpha-D-glucosamine. UTP + N-Acetyl-alpha-D-glucosamine 1-phosphate <=> Diphosphate + UDP-N-acetyl-alpha-D-glucosamine (R00416, EC 2.7.7.23). Catalysed by bifunctional UDP-N-acetylglucosamine pyrophosphorylase / glucosamine-1-phosphate N-acetyltransferase: glmU.
(5) UDP-N-acetyl-alpha-D-glucosamine => UDP-N-acetyl-3-(1-carboxyvinyl)-D-glucosamine. Phosphoenolpyruvate + UDP-N-acetyl-alpha-D-glucosamine <=> UDP-N-acetyl-3-(1-carboxyvinyl)-D-glucosamine + Orthophosphate (R00660, EC 2.5.1.7). Catalysed by UDP-N-acetylglucosamine 1-carboxyvinyltransferase: murA_1 (NCTC11976_02744).
(6) UDP-N-acetyl-3-(1-carboxyvinyl)-D-glucosamine => UDP-N-acetylmuramate. UDP-N-acetylmuramate + NAD+ <=> UDP-N-acetyl-3-(1-carboxyvinyl)-D-glucosamine + NADH + H+ (R03191, EC 1.3.1.98). Catalysed by UDP-N-acetylmuramate dehydrogenase: murB (NCTC11976_03317). Alternatively: UDP-N-acetylmuramate + NADP+ <=> UDP-N-acetyl-3-(1-carboxyvinyl)-D-glucosamine + NADPH + H+ (R03192, EC 1.3.1.98). Catalysed by UDP-N-acetylmuramate dehydrogenase: murB.

[UDP-Glc biosynthesis, Glc => UDP-Glc (module M00549, complete in this genome)]
(1) alpha-D-Glucose => alpha-D-Glucose 6-phosphate. ATP + alpha-D-Glucose <=> ADP + alpha-D-Glucose 6-phosphate (R01786, EC 2.7.1.2). Catalysed by glucokinase: glk (NCTC11976_00047).
(2) alpha-D-Glucose 6-phosphate <=> D-Glucose 1-phosphate. D-Glucose 1-phosphate <=> alpha-D-Glucose 6-phosphate (R00959, EC 5.4.2.2). Catalysed by phosphomannomutase / phosphoglucomutase: algC (NCTC11976_00158).
(3) D-Glucose 1-phosphate <=> UDP-glucose. UTP + D-Glucose 1-phosphate <=> Diphosphate + UDP-glucose (R00289, EC 2.7.7.9). Catalysed by UTP--glucose-1-phosphate uridylyltransferase: galU (NCTC11976_01682).

[GDP-Man biosynthesis, Fru-6P => GDP-Man (module M01000, complete in this genome)]
(1) D-Fructose 6-phosphate <=> D-Mannose 6-phosphate. D-Mannose 6-phosphate <=> D-Fructose 6-phosphate (R00772, EC 5.3.1.8). Catalysed by mannose-1-phosphate guanylyltransferase / mannose-6-phosphate isomerase: cpsB (NCTC11976_00825).
(2) D-Mannose 6-phosphate <=> D-Mannose 1-phosphate (R01818, EC 5.4.2.8). Catalysed by phosphomannomutase / phosphoglucomutase: algC.
(3) D-Mannose 1-phosphate <=> GDP-mannose. GTP + D-Mannose 1-phosphate <=> Diphosphate + GDP-mannose (R00885, EC 2.7.7.13). Catalysed by mannose-1-phosphate guanylyltransferase / mannose-6-phosphate isomerase: cpsB.

[UDP-MurNAc biosynthesis, anhMurNAc => UDP-MurNAc (module M00996, partly present)]
(1) 1,6-Anhydro-N-acetyl-beta-muramate => N-Acetylmuramic acid 6-phosphate. ATP + 1,6-Anhydro-N-acetyl-beta-muramate + H2O <=> ADP + N-Acetylmuramic acid 6-phosphate (R12755, EC 2.7.1.170). Catalysed by anhydro-N-acetylmuramic acid kinase: anmK (NCTC11976_02437).
(2) N-Acetylmuramic acid 6-phosphate => N-Acetylmuramate. Reaction R11785. No gene is listed for this step.
(3) N-Acetylmuramate => N-Acetylmuramic acid alpha-1-phosphate. N-Acetylmuramate + ATP <=> N-Acetylmuramic acid alpha-1-phosphate + ADP (R11024, EC 2.7.1.221). Catalysed by N-acetylmuramate 1-kinase: NCTC11976_01067.
(4) N-Acetylmuramic acid alpha-1-phosphate => UDP-N-acetylmuramate. N-Acetylmuramic acid alpha-1-phosphate + UTP <=> UDP-N-acetylmuramate + Diphosphate (R11025, EC 2.7.7.99). Catalysed by N-acetyl-alpha-D-muramate 1-phosphate uridylyltransferase: rmlA1 (NCTC11976_01066).

[Further reactions]
* UDP-glucuronate <=> UDP-D-galacturonate (R01385, EC 5.1.3.6). Catalysed by UDP-glucuronate 4-epimerase: capI (NCTC11976_00856).
* D-Glucosamine 6-phosphate => D-Fructose 6-phosphate. D-Glucosamine 6-phosphate + H2O <=> D-Fructose 6-phosphate + Ammonia (R00765, EC 3.5.99.6). Catalysed by glucosamine-6-phosphate deaminase: nagB (NCTC11976_01460).
* Chitin => N-Acetyl-D-glucosamine. Chitin + H2O <=> N-Acetyl-D-glucosamine + Chitin (R01206, EC 3.2.1.14). Catalysed by chitinase: chiA1 (NCTC11976_00937), chiA (NCTC11976_02928).
* N-Acetyl-D-glucosamine 6-phosphate => D-Glucosamine 6-phosphate. N-Acetyl-D-glucosamine 6-phosphate + H2O <=> D-Glucosamine 6-phosphate + Acetate (R02059, EC 3.5.1.25). Catalysed by N-acetylglucosamine-6-phosphate deacetylase: nagA (NCTC11976_01459).
* N-Acetyl-D-glucosamine => N-Acetyl-alpha-D-glucosamine 1-phosphate. N-Acetyl-D-glucosamine + ATP <=> N-Acetyl-alpha-D-glucosamine 1-phosphate + ADP (R08968, EC 2.7.1.162, 2.7.1.-). Catalysed by N-acetylmuramate 1-kinase: NCTC11976_01067.
* Chitin => Chitobiose. Chitin + H2O <=> Chitobiose + Chitin (R02334, EC 3.2.1.14). Catalysed by chitinase: chiA1, chiA.
* Chitobiose => N-Acetyl-D-glucosamine. Chitobiose + H2O <=> 2 N-Acetyl-D-glucosamine (R00022, EC 3.2.1.52). Catalysed by beta-N-acetylhexosaminidase: ybbD (NCTC11976_01824), NCTC11976_02987, nagZ (NCTC11976_00281).
* alpha-D-Glucose 6-phosphate <=> beta-D-Fructose 6-phosphate (R02740, EC 5.3.1.9). Catalysed by glucose-6-phosphate isomerase: pgi (NCTC11976_01681).
* alpha-D-Glucose 6-phosphate <=> D-Fructose 6-phosphate (R13199, EC 5.3.1.9). Catalysed by glucose-6-phosphate isomerase: pgi.

[Other genes on the map]
* tuaD (NCTC11976_00857): UDP-glucose/GDP-mannose dehydrogenase [K02474; EC 1.1.1.136, 1.1.1.-]
* arnB (NCTC11976_02410): polysaccharide biosynthesis protein [K13017; EC 2.6.1.98]
* ascD (NCTC11976_00743): NAD(P)H-flavin reductase [K00523; EC 1.17.1.1]

[Modules complete in this genome]
* UDP-Glc biosynthesis, Glc => UDP-Glc (M00549)
* UDP-GlcNAc biosynthesis, prokaryotes, Fru-6P => UDP-GlcNAc (M00909)
* UDP-MurNAc biosynthesis, Fru-6P => UDP-MurNAc (M00995)
* GDP-Man biosynthesis, Fru-6P => GDP-Man (M01000)
